# Starch and sucrose metabolism - Denitrificimonas caeni
KEGG pathway dce00500
Organism: Denitrificimonas caeni (Prokaryotes > Bacteria > other Gammaproteobacteria > Denitrificimonas)
Genes are placed on KEGG's reference pathway by orthology. The organism may not use every step.
Class: Metabolism > Carbohydrate metabolism

Reactions:
  D-Glucose 1-phosphate => UDP-glucose. UTP + D-Glucose 1-phosphate <=> Diphosphate + UDP-glucose (R00289, EC 2.7.7.9). Catalysed by UTP--glucose-1-phosphate uridylyltransferase: galU (O6P33_08565).
  D-Glucose 1-phosphate <=> D-Glucose 6-phosphate (R08639, EC 5.4.2.2). Catalysed by phosphoglucomutase: O6P33_11990; phosphomannomutase / phosphoglucomutase: O6P33_01100.
  D-Glucose 6-phosphate <=> D-Fructose 6-phosphate (R00771, EC 5.3.1.9). Catalysed by glucose-6-phosphate isomerase: pgi (O6P33_11905).
